# Inositol phosphate metabolism - Spirochaeta africana
KEGG pathway sfc00562
Organism: Spirochaeta africana (Prokaryotes > Bacteria > Spirochaetota > Spirochaeta)
The steps and any description are KEGG's general ones. This genome's genes are matched to them by orthology.
Class: Metabolism > Carbohydrate metabolism

[Reactions]
1D-myo-Inositol 3-phosphate => myo-Inositol. 1D-myo-Inositol 3-phosphate + H2O <=> myo-Inositol + Orthophosphate (R01187, EC 3.1.3.25). Catalysed by myo-inositol-1(or 4)-monophosphatase: Spiaf_0242.
Inositol 1-phosphate => myo-Inositol. Inositol 1-phosphate + H2O <=> myo-Inositol + Orthophosphate (R01185, EC 3.1.3.25). Catalysed by myo-inositol-1(or 4)-monophosphatase: Spiaf_0242.
Glycerone phosphate => D-Glyceraldehyde 3-phosphate. D-Glyceraldehyde 3-phosphate <=> Glycerone phosphate (R01015, EC 5.3.1.1). Catalysed by triosephosphate isomerase (TIM): Spiaf_1631.
myo-Inositol 4-phosphate => myo-Inositol. myo-Inositol 4-phosphate + H2O <=> myo-Inositol + Orthophosphate (R01186, EC 3.1.3.25). Catalysed by myo-inositol-1(or 4)-monophosphatase: Spiaf_0242.
